Pentose phosphate pathway in Azorhizobium caulinodans ORS 571
Subsystem of EMBL GEMs Azorhizobium caulinodans ORS 571, a genome-scale metabolic model of Azorhizobium caulinodans ORS 571. It holds 10 reactions and 9 genes.
The model file names no subsystems; reactions are grouped by the subsystem or pathway that their identifiers have in BiGG, VMH, KEGG or MetaCyc, so a group may be only a fragment of its pathway.

1. Glucose 6-phosphate dehydrogenase (G6PDH2r), EC 1.1.1.49
   D-Glucose 6-phosphate + NADP+ ⇌ 6-phospho-D-glucono-1,5-lactone + H+ + NADPH  (cytosol)
   Genes: WP_012172152.1

2. 6-phosphogluconolactonase (PGL), EC 3.1.1.31
   6-phospho-D-glucono-1,5-lactone + H2O → 6-Phospho-D-gluconate + H+  (cytosol)
   Genes: WP_012172153.1 or WP_081433986.1

3. 6-phosphogluconate dehydratase (EDD), EC 4.2.1.12
   6-Phospho-D-gluconate → 2-Dehydro-3-deoxy-D-gluconate 6-phosphate + H2O  (cytosol)
   Genes: WP_012170950.1

4. 2-dehydro-3-deoxy-phosphogluconate aldolase (EDA), EC 4.1.2.55
   2-Dehydro-3-deoxy-D-gluconate 6-phosphate → Glyceraldehyde 3-phosphate + Pyruvate  (cytosol)
   Genes: WP_012169092.1

5. Transaldolase (TALA), EC 2.2.1.2
   Glyceraldehyde 3-phosphate + Sedoheptulose 7-phosphate ⇌ D-Erythrose 4-phosphate + D-Fructose 6-phosphate  (cytosol)
   Genes: WP_012171897.1

6. Transketolase (TKT2), EC 2.2.1.1
   D-Erythrose 4-phosphate + D-Xylulose 5-phosphate ⇌ D-Fructose 6-phosphate + Glyceraldehyde 3-phosphate  (cytosol)
   Genes: WP_043878812.1

7. Transketolase (TKT1), EC 2.2.1.1
   Alpha-D-Ribose 5-phosphate + D-Xylulose 5-phosphate ⇌ Glyceraldehyde 3-phosphate + Sedoheptulose 7-phosphate  (cytosol)
   Genes: WP_043878812.1

8. Glucose 6 phosphate isomerase (G6PI), EC 5.3.1.9
   D-Glucose 6-phosphate ⇌ Beta D glucose 6 phosphate  (cytosol)
   Genes: WP_012172154.1

9. Beta-D-Glucose-6-phosphate NADP+ 1-oxoreductase (G6PBDH), EC 1.1.1.49
   NADP+ + Beta D glucose 6 phosphate → 6-phospho-D-glucono-1,5-lactone + H+ + NADPH  (cytosol)
   Genes: WP_012172152.1

10. Ribulose 5-phosphate 3-epimerase (RPE), EC 5.1.3.1
   D-Ribulose 5-phosphate ⇌ D-Xylulose 5-phosphate  (cytosol)
   Genes: WP_012170338.1